# Lipid metabolism > lipid degradation > phospholipase activities > phospholipase D activities > phospholipase D (PLD-zeta)

Organism: Zoysia japonica ssp. nagirizaki
Source: MapMan bin assignment (PLAZA 5.0)

Genes assigned to this bin (1):
- Zjn_sc00005.1.g02150.1.am.mkhc

Identifier: 5.7.2.4.5
Parent bin: Lipid metabolism > lipid degradation > phospholipase activities > phospholipase D activities
